# Chloroalkane and chloroalkene degradation - Mycobacteroides immunogenum
KEGG pathway miz00625
Organism: Mycobacteroides immunogenum (Prokaryotes > Bacteria > Actinomycetota > Mycobacteroides)
Derived from the reference map by orthology, which does not show that the pathway is active here.
Class: Metabolism > Xenobiotics biodegradation and metabolism

Reactions
  1,2-Dichloroethane => 2-Chloroethanol. 1,2-Dichloroethane + H2O <=> 2-Chloroethanol + Hydrochloric acid (R05284, EC 3.8.1.5). Catalysed by haloalkane dehalogenase: BAB75_07550, BAB75_16500.
  Chloroacetaldehyde => Chloroacetic acid. Chloroacetaldehyde + NAD+ + H2O <=> Chloroacetic acid + NADH + H+ (R05286, EC 1.2.1.3). Catalysed by aldehyde dehydrogenase (NAD+): BAB75_06635, BAB75_12775, BAB75_20785, BAB75_21615, BAB75_25370, BAB75_25980.
  Chloroacetic acid => Glycolate. Chloroacetic acid + H2O <=> Glycolate + Hydrochloric acid (R05287, EC 3.8.1.2). Catalysed by 2-haloacid dehalogenase: BAB75_15450, BAB75_16450.
  trans-1,3-Dichloropropene => trans-3-Chloro-2-propene-1-ol. trans-1,3-Dichloropropene + H2O <=> trans-3-Chloro-2-propene-1-ol + Hydrochloric acid (R05367, EC 3.8.1.5). Catalysed by haloalkane dehalogenase: BAB75_07550, BAB75_16500.
  trans-3-Chloro-2-propene-1-ol => trans-3-Chloroallyl aldehyde. trans-3-Chloro-2-propene-1-ol + NAD+ <=> trans-3-Chloroallyl aldehyde + NADH + H+ (R05233, EC 1.1.1.1). Catalysed by S-(hydroxymethyl)glutathione dehydrogenase / alcohol dehydrogenase: BAB75_25760.
  trans-3-Chloroallyl aldehyde => trans-3-Chloroacrylic acid. trans-3-Chloroallyl aldehyde + H2O <=> trans-3-Chloroacrylic acid + 2 H+ (R05237, EC 1.2.1.3). Catalysed by aldehyde dehydrogenase (NAD+): BAB75_06635, BAB75_12775, BAB75_20785, BAB75_21615, BAB75_25370, BAB75_25980.
  cis-1,3-Dichloropropene => cis-3-Chloro-2-propene-1-ol. cis-1,3-Dichloropropene + H2O <=> cis-3-Chloro-2-propene-1-ol + Hydrochloric acid (R05368, EC 3.8.1.5). Catalysed by haloalkane dehalogenase: BAB75_07550, BAB75_16500.
  cis-3-Chloro-2-propene-1-ol => cis-3-Chloroallyl aldehyde. cis-3-Chloro-2-propene-1-ol + NAD+ <=> cis-3-Chloroallyl aldehyde + NADH + H+ (R05234, EC 1.1.1.1). Catalysed by S-(hydroxymethyl)glutathione dehydrogenase / alcohol dehydrogenase: BAB75_25760.
  cis-3-Chloroallyl aldehyde => cis-3-Chloroacrylic acid. cis-3-Chloroallyl aldehyde + H2O <=> cis-3-Chloroacrylic acid + 2 H+ (R05238, EC 1.2.1.3). Catalysed by aldehyde dehydrogenase (NAD+): BAB75_06635, BAB75_12775, BAB75_20785, BAB75_21615, BAB75_25370, BAB75_25980.
